Organism: Actinidia chinensis
Source: MapMan bin assignment (PLAZA 5.0)

Genes assigned to this bin (2):
- Actinidia24370
- Actinidia26604

MapMan bin: RNA biosynthesis > RNA polymerase II-dependent transcription > transcription initiation > TFIIh basal transcription factor complex > CAK kinase module > scaffolding component TFB3
Identifier: 15.3.3.5.2.3
Parent bin: RNA biosynthesis > RNA polymerase II-dependent transcription > transcription initiation > TFIIh basal transcription factor complex > CAK kinase module
